Riboflavin metabolism - Aulosira laxa
KEGG pathway alax00740
Organism: Aulosira laxa (Prokaryotes > Bacteria > Cyanobacteriota > Aulosira)
Genes are placed on KEGG's reference pathway by orthology. The organism may not use every step.
Class: Metabolism > Metabolism of cofactors and vitamins

## Riboflavin biosynthesis, plants and bacteria, GTP => riboflavin/FMN/FAD (module M00125, partly present)
(1) GTP => 2,5-Diamino-6-(5-phospho-D-ribosylamino)pyrimidin-4(3H)-one. GTP + 4 H2O <=> Formate + 2,5-Diamino-6-(5-phospho-D-ribosylamino)pyrimidin-4(3H)-one + 2 Orthophosphate (R00425, EC 3.5.4.25). Catalysed by 3,4-dihydroxy 2-butanone 4-phosphate synthase / GTP cyclohydrolase II: NIES50_10710.
(2) 2,5-Diamino-6-(5-phospho-D-ribosylamino)pyrimidin-4(3H)-one => 5-Amino-6-(5'-phosphoribosylamino)uracil. 2,5-Diamino-6-(5-phospho-D-ribosylamino)pyrimidin-4(3H)-one + H2O <=> 5-Amino-6-(5'-phosphoribosylamino)uracil + Ammonia (R03459, EC 3.5.4.26). Catalysed by diaminohydroxyphosphoribosylaminopyrimidine deaminase / 5-amino-6-(5-phosphoribosylamino)uracil reductase: NIES50_28690.
(3) 5-Amino-6-(5'-phosphoribosylamino)uracil => 5-Amino-6-(5'-phospho-D-ribitylamino)uracil. 5-Amino-6-(5'-phospho-D-ribitylamino)uracil + NADP+ <=> 5-Amino-6-(5'-phosphoribosylamino)uracil + NADPH + H+ (R03458, EC 1.1.1.193). Catalysed by diaminohydroxyphosphoribosylaminopyrimidine deaminase / 5-amino-6-(5-phosphoribosylamino)uracil reductase: NIES50_28690.
(4) 5-Amino-6-(5'-phospho-D-ribitylamino)uracil => 5-Amino-6-(1-D-ribitylamino)uracil. Reaction R07280. No gene is listed for this step.
(5) New starting compound: D-Ribulose 5-phosphate => L-3,4-Dihydroxybutan-2-one 4-phosphate. D-Ribulose 5-phosphate <=> L-3,4-Dihydroxybutan-2-one 4-phosphate + Formate (R07281, EC 4.1.99.12). Catalysed by 3,4-dihydroxy 2-butanone 4-phosphate synthase / GTP cyclohydrolase II: NIES50_10710.
(6) 5-Amino-6-(1-D-ribitylamino)uracil + L-3,4-Dihydroxybutan-2-one 4-phosphate => 6,7-Dimethyl-8-(D-ribityl)lumazine. 5-Amino-6-(1-D-ribitylamino)uracil + L-3,4-Dihydroxybutan-2-one 4-phosphate <=> 6,7-Dimethyl-8-(D-ribityl)lumazine + 2 H2O + Orthophosphate (R04457, EC 2.5.1.78). Catalysed by 6,7-dimethyl-8-ribityllumazine synthase: NIES50_15100.
(7) 6,7-Dimethyl-8-(D-ribityl)lumazine => Riboflavin. 2 6,7-Dimethyl-8-(D-ribityl)lumazine <=> Riboflavin + 5-Amino-6-(1-D-ribitylamino)uracil (R00066, EC 2.5.1.9). Catalysed by riboflavin synthase: NIES50_31190.
(8) Riboflavin => FMN. ATP + Riboflavin <=> ADP + FMN (R00549, EC 2.7.1.26). Catalysed by riboflavin kinase / FMN adenylyltransferase: NIES50_39070.
(9) FMN => FAD. ATP + FMN <=> Diphosphate + FAD (R00161, EC 2.7.7.2). Catalysed by riboflavin kinase / FMN adenylyltransferase: NIES50_39070.

## Further reactions
* Dimethylallyl phosphate + Reduced FMN => Prenylated FMNH2. Dimethylallyl phosphate + Reduced FMN <=> Prenylated FMNH2 + Orthophosphate (R11225, EC 2.5.1.129). Catalysed by flavin prenyltransferase: NIES50_13660.
* FMN => Reduced FMN. Reduced FMN + NADP+ <=> FMN + NADPH + H+ (R05706, EC 1.5.1.38). Catalysed by FMN reductase: NIES50_59250.
* Dimethylallyl diphosphate => Dimethylallyl phosphate. Dimethylallyl diphosphate + H2O <=> Dimethylallyl phosphate + Orthophosphate (R12896, EC 3.6.1.-). Catalysed by ADP-ribose diphosphatase: NIES50_15290, NIES50_15390.

## Compounds on the reference map, across all species
FAD; GTP; FMN; D-Ribulose 5-phosphate; Dimethylallyl diphosphate; Riboflavin; Ribitol; Reduced riboflavin; 5-Amino-6-(5'-phosphoribosylamino)uracil; 2,5-Diamino-6-(5-phospho-D-ribosylamino)pyrimidin-4(3H)-one; FADH2; Prenol; Lumichrome; Reduced FMN; Dimethylbenzimidazole; 6,7-Dimethyl-8-(D-ribityl)lumazine; 5-Amino-6-(5'-phospho-D-ribitylamino)uracil; 5-Amino-6-(1-D-ribitylamino)uracil; 7-Hydroxy-6-methyl-8-ribityllumazine; L-3,4-Dihydroxybutan-2-one 4-phosphate; 2-Amino-5-formylamino-6-(5-phospho-D-ribosylamino)pyrimidin-4(3H)-one; 2,5-Diamino-6-(5-phospho-D-ribitylamino)pyrimidin-4(3H)-one; Dimethylallyl phosphate; Prenylated FMNH2

## Related pathways
* Pentose phosphate pathway; Pentose and glucuronate interconversions; Purine metabolism; Porphyrin metabolism; Terpenoid backbone biosynthesis
